Path2Models BMID000000140638: Chloroalkane and chloroalkene degradation
Organism: Nematostella vectensis
5 reactions and 7 genes.
The model assigns no subsystems; reactions are grouped by the KEGG pathway of their KEGG reaction, so a group may be only a fragment of its pathway. Arrows are two-way because the pipeline did not curate directions.

1. R05351 (MNXR16035_i), EC 1.1.1.-
   H(+) + NADH(2-) + acetyl-CoA(4-) ⇌ CoA + oxirane + NAD(+)  (intracellular)
   Genes: NEMVE_v1g166265 or NEMVE_v1g190533

2. ethylene oxide hydrolase (MNXR16310_i), EC 3.3.2.10
   H2O + oxirane ⇌ ethylene glycol  (intracellular)
   Genes: NEMVE_v1g237970

3. Chloroacetaldehyde:NAD+ oxidoreductase (MNXR16009_i), EC 1.2.1.-, 1.2.1.3
   2 H(+) + NADH(2-) + chloroacetate ⇌ chloroacetaldehyde + H2O + NAD(+)  (intracellular)
   Genes: NEMVE_v1g154509 or NEMVE_v1g170078 or NEMVE_v1g179476 or NEMVE_v1g235302

4. R05237 (MNXR15975_i), EC 1.2.1.3
   H2O + trans-3-Chloroallyl aldehyde ⇌ 2 H(+) + 3-chloroacrylate  (intracellular)
   Genes: NEMVE_v1g154509 or NEMVE_v1g170078 or NEMVE_v1g179476 or NEMVE_v1g235302

5. R05238 (MNXR59811_i), EC 1.2.1.3
   H2O + cis-3-Chloroallyl aldehyde ⇌ 2 H(+) + cis-3-Chloroacrylic acid  (intracellular)
   Genes: NEMVE_v1g154509 or NEMVE_v1g170078 or NEMVE_v1g179476 or NEMVE_v1g235302